GSMUA_Achr5G27670_001 targets
Musa acuminata, PlantRegMap

Method: promoter scan with the factor's binding motif, no further support

Genes with the motif in their promoter (313):
GSMUA_Achr11G06580_001, GSMUA_Achr9G03420_001, GSMUA_Achr11G08500_001, GSMUA_Achr3G30800_001, GSMUA_Achr8G22610_001, GSMUA_Achr1G03570_001, GSMUA_AchrUn_randomG25260_001, GSMUA_Achr4G10220_001, GSMUA_Achr11G22500_001, GSMUA_Achr7G10920_001, GSMUA_Achr1G23410_001, GSMUA_Achr4G07670_001, GSMUA_Achr7G09120_001, GSMUA_Achr8G09270_001, GSMUA_Achr7G18840_001, GSMUA_Achr8G02660_001, GSMUA_Achr11G12560_001, GSMUA_Achr4G09972_001, GSMUA_AchrUn_randomG29180_001, GSMUA_Achr8G08030_001, GSMUA_Achr7G23500_001, GSMUA_Achr11G08610_001, GSMUA_Achr10G12580_001, GSMUA_Achr10G29320_001, GSMUA_Achr11G13360_001,
GSMUA_Achr3G04420_001, GSMUA_Achr8G31980_001, GSMUA_Achr9G09110_001, GSMUA_Achr5G05320_001, GSMUA_Achr10G21110_001, GSMUA_Achr9G11270_001, GSMUA_Achr9G02562_001, GSMUA_Achr4G14642_001, GSMUA_Achr4G20432_001, GSMUA_Achr6G20690_001, GSMUA_Achr7G00100_001, GSMUA_Achr11G19110_001, GSMUA_AchrUn_randomG01500_001, GSMUA_Achr11G26300_001, GSMUA_Achr11G01180_001, GSMUA_Achr4G21870_001, GSMUA_AchrUn_randomG22240_001, GSMUA_Achr6G04430_001, GSMUA_Achr6G11940_001, GSMUA_Achr6G03180_001, GSMUA_Achr6G30970_001, GSMUA_Achr9G27520_001, GSMUA_Achr5G23610_001, GSMUA_Achr7G23560_001, GSMUA_Achr4G03300_001,
GSMUA_Achr5G06370_001, GSMUA_Achr5G29700_001, GSMUA_Achr2G22030_001, GSMUA_Achr7G08230_001, GSMUA_Achr3G32150_001, GSMUA_Achr5G00880_001, GSMUA_Achr5G04430_001, GSMUA_Achr7G15940_001, GSMUA_Achr9G19850_001, GSMUA_Achr4G20910_001, GSMUA_Achr8G02040_001, GSMUA_Achr7G25340_001, GSMUA_Achr2G11540_001, GSMUA_Achr4G18220_001, GSMUA_Achr11G09230_001, GSMUA_Achr6G15150_001, GSMUA_Achr6G13910_001, GSMUA_Achr11G03220_001, GSMUA_AchrUn_randomG24770_001, GSMUA_Achr6G14720_001, GSMUA_Achr10G02610_001, GSMUA_Achr7G26710_001, GSMUA_Achr3G20190_001, GSMUA_Achr8G24130_001, GSMUA_Achr7G25060_001,
GSMUA_Achr10G02990_001, GSMUA_Achr6G26960_001, GSMUA_Achr11G14540_001, GSMUA_Achr10G14160_001, GSMUA_Achr8G24182_001, GSMUA_Achr2G22020_001, GSMUA_Achr6G02762_001, GSMUA_Achr6G10660_001, GSMUA_Achr9G26670_001, GSMUA_Achr9G06530_001, GSMUA_Achr11G13200_001, GSMUA_Achr8G32200_001, GSMUA_Achr8G03650_001, GSMUA_Achr3G02200_001, GSMUA_Achr6G15090_001, GSMUA_Achr5G24060_001, GSMUA_Achr1G12230_001, GSMUA_Achr7G00230_001, GSMUA_Achr2G13610_001, GSMUA_Achr1G04690_001, GSMUA_Achr2G02380_001, GSMUA_Achr11G00120_001, GSMUA_Achr5G15140_001, GSMUA_Achr11G10620_001, GSMUA_Achr1G27780_001,
GSMUA_AchrUn_randomG08000_001, GSMUA_Achr1G21900_001, GSMUA_Achr11G17090_001, GSMUA_Achr11G14130_001, GSMUA_Achr5G00400_001, GSMUA_Achr6G36442_001, GSMUA_AchrUn_randomG11280_001, GSMUA_Achr1G15210_001, GSMUA_Achr8G03200_001, GSMUA_AchrUn_randomG26710_001, GSMUA_Achr7G22610_001, GSMUA_Achr6G30980_001, GSMUA_Achr10G25610_001, GSMUA_Achr9G11440_001, GSMUA_Achr9G08000_001, GSMUA_Achr6G16790_001, GSMUA_Achr1G03990_001, GSMUA_Achr6G02370_001, GSMUA_Achr6G33860_001, GSMUA_Achr4G14770_001, GSMUA_Achr10G30540_001, GSMUA_Achr9G02600_001, GSMUA_Achr6G07990_001, GSMUA_Achr3G22440_001, GSMUA_Achr10G17580_001,
GSMUA_Achr2G12290_001, GSMUA_Achr1G23750_001, GSMUA_Achr1G22360_001, GSMUA_Achr1G18970_001, GSMUA_Achr1G14810_001, GSMUA_Achr2G14160_001, GSMUA_Achr7G24150_001, GSMUA_Achr9G10160_001, GSMUA_Achr3G23010_001, GSMUA_Achr1G17470_001, GSMUA_AchrUn_randomG04000_001, GSMUA_Achr6G22950_001, GSMUA_Achr1G21530_001, GSMUA_Achr2G13890_001, GSMUA_Achr5G13630_001, GSMUA_Achr6G02400_001, GSMUA_Achr3G13460_001, GSMUA_Achr10G18650_001, GSMUA_AchrUn_randomG07020_001, GSMUA_Achr6G02763_001, GSMUA_Achr3G01890_001, GSMUA_Achr7G10940_001, GSMUA_Achr11G06310_001, GSMUA_Achr10G00710_001, GSMUA_Achr10G11420_001,
GSMUA_Achr2G13600_001, GSMUA_Achr10G29240_001, GSMUA_AchrUn_randomG15100_001, GSMUA_Achr6G34790_001, GSMUA_Achr2G12280_001, GSMUA_Achr4G25180_001, GSMUA_Achr3G04680_001, GSMUA_Achr11G01110_001, GSMUA_Achr9G15520_001, GSMUA_Achr9G21440_001, GSMUA_Achr5G29670_001, GSMUA_Achr7G20910_001, GSMUA_Achr9G26930_001, GSMUA_Achr6G27140_001, GSMUA_Achr10G07130_001, GSMUA_Achr9G20520_001, GSMUA_Achr3G13930_001, GSMUA_Achr1G27930_001, GSMUA_Achr7G10270_001, GSMUA_Achr4G31250_001, GSMUA_Achr10G28960_001, GSMUA_Achr10G06610_001, GSMUA_Achr10G11300_001, GSMUA_Achr10G11770_001, GSMUA_Achr7G24160_001,
GSMUA_Achr8G19930_001, GSMUA_Achr7G14820_001, GSMUA_Achr6G19910_001, GSMUA_Achr11G12040_001, GSMUA_Achr6G20330_001, GSMUA_Achr1G14200_001, GSMUA_Achr2G05030_001, GSMUA_Achr1G25580_001, GSMUA_Achr7G18350_001, GSMUA_Achr9G09860_001, GSMUA_Achr4G19410_001, GSMUA_Achr7G25320_001, GSMUA_Achr8G19740_001, GSMUA_Achr9G16290_001, GSMUA_Achr9G17560_001, GSMUA_Achr6G16930_001, GSMUA_Achr4G14680_001, GSMUA_Achr4G26550_001, GSMUA_Achr4G32810_001, GSMUA_Achr8G17810_001, GSMUA_Achr8G27380_001, GSMUA_Achr2G12682_001, GSMUA_Achr1G21810_001, GSMUA_Achr11G12340_001, GSMUA_Achr9G10720_001,
GSMUA_Achr10G05800_001, GSMUA_Achr5G17670_001, GSMUA_Achr5G10460_001, GSMUA_Achr3G02560_001, GSMUA_Achr6G17390_001, GSMUA_Achr6G28630_001, GSMUA_Achr3G12580_001, GSMUA_Achr11G01640_001, GSMUA_Achr6G03350_001, GSMUA_Achr6G25110_001, GSMUA_Achr5G13820_001, GSMUA_Achr3G13970_001, GSMUA_Achr6G22270_001, GSMUA_Achr3G10720_001, GSMUA_Achr9G15390_001, GSMUA_Achr10G24240_001, GSMUA_Achr8G20260_001, GSMUA_Achr6G19350_001, GSMUA_Achr11G00290_001, GSMUA_Achr1G23080_001, GSMUA_Achr8G18200_001, GSMUA_Achr8G31900_001, GSMUA_Achr4G30200_001, GSMUA_Achr6G33850_001, GSMUA_Achr6G26180_001,
GSMUA_Achr5G20420_001, GSMUA_Achr11G05550_001, GSMUA_Achr7G09820_001, GSMUA_Achr5G17560_001, GSMUA_Achr2G03963_001, GSMUA_Achr7G21450_001, GSMUA_Achr7G06450_001, GSMUA_Achr2G16230_001, GSMUA_Achr6G05250_001, GSMUA_Achr1G22330_001, GSMUA_Achr1G20820_001, GSMUA_Achr9G07650_001, GSMUA_Achr6G27420_001, GSMUA_Achr7G07170_001, GSMUA_Achr5G24460_001, GSMUA_Achr1G07810_001, GSMUA_Achr3G26070_001, GSMUA_Achr6G13770_001, GSMUA_Achr1G08840_001, GSMUA_Achr4G18250_001, GSMUA_Achr11G26010_001, GSMUA_Achr3G16720_001, GSMUA_Achr10G08370_001, GSMUA_Achr8G15100_001, GSMUA_Achr1G22540_001,
GSMUA_Achr10G03740_001, GSMUA_Achr4G13380_001, GSMUA_Achr7G16370_001, GSMUA_Achr10G26560_001, GSMUA_Achr3G17050_001, GSMUA_Achr9G24370_001, GSMUA_AchrUn_randomG21322_001, GSMUA_Achr4G14430_001, GSMUA_Achr8G10190_001, GSMUA_Achr3G02550_001, GSMUA_Achr6G36700_001, GSMUA_Achr6G02010_001, GSMUA_Achr11G11510_001, GSMUA_Achr3G05670_001, GSMUA_Achr10G11560_001, GSMUA_Achr2G08880_001, GSMUA_Achr9G18000_001, GSMUA_Achr10G27830_001, GSMUA_Achr8G10470_001, GSMUA_Achr4G28453_001, GSMUA_Achr3G20650_001, GSMUA_Achr10G27050_001, GSMUA_Achr7G12670_001, GSMUA_Achr5G00980_001, GSMUA_Achr8G24660_001,
GSMUA_Achr7G24930_001, GSMUA_Achr4G04040_001, GSMUA_Achr7G05750_001, GSMUA_AchrUn_randomG18430_001, GSMUA_Achr11G11990_001, GSMUA_Achr10G08090_001, GSMUA_Achr1G02170_001, GSMUA_Achr10G17550_001, GSMUA_Achr6G26990_001, GSMUA_Achr6G06390_001, GSMUA_Achr4G18030_001, GSMUA_Achr9G19420_001, GSMUA_Achr6G21270_001, GSMUA_Achr5G00870_001, GSMUA_Achr1G27920_001, GSMUA_Achr11G02460_001, GSMUA_Achr7G20263_001, GSMUA_Achr6G00210_001, GSMUA_Achr3G03980_001, GSMUA_AchrUn_randomG16740_001, GSMUA_Achr11G01530_001, GSMUA_Achr1G12780_001, GSMUA_Achr4G16700_001, GSMUA_Achr8G11570_001, GSMUA_Achr11G04730_001,
GSMUA_Achr7G26400_001, GSMUA_Achr6G07700_001, GSMUA_Achr7G20740_001, GSMUA_Achr10G18570_001, GSMUA_Achr1G17970_001, GSMUA_Achr6G04600_001, GSMUA_Achr11G08690_001, GSMUA_Achr5G11930_001, GSMUA_Achr11G06820_001, GSMUA_Achr11G01212_001, GSMUA_Achr10G16710_001, GSMUA_AchrUn_randomG06530_001, GSMUA_Achr10G08110_001
